Phytohormone action > strigolactone > perception and signal transduction > signal modulator (SMXL)
Eucalyptus grandis, MapMan bin assignment (PLAZA 5.0)

Identifier: 11.9.2.3
Parent bin: Phytohormone action > strigolactone > perception and signal transduction

Genes assigned to this bin (5):
LOC104421071, LOC104421148, LOC104435916, LOC104435988, LOC104447059
